UMP biosynthesis via de novo pathway in Aeromicrobium terrae

Class: Pyrimidine metabolism. Proteins placed by automatic annotation (unreviewed entries).

Sub-pathway: (S)-dihydroorotate from bicarbonate
Step 1 of 3: carbamoyl-phosphate synthase (glutamine-hydrolyzing) (EC 6.3.5.5); glutaminase (EC 3.5.1.2). Genes: carA (FHP06_01735, A0A5C8NPZ6)
  hydrogencarbonate + L-glutamine + 2 ATP + H2O = carbamoyl phosphate + L-glutamate + 2 ADP + phosphate + 2 H(+) [RHEA:18633]
  L-glutamine + H2O = L-glutamate + NH4(+) [RHEA:15889]
Step 1 of 3: carbamoyl-phosphate synthase (glutamine-hydrolyzing) (EC 6.3.5.5); carbamoyl-phosphate synthase (ammonia) (EC 6.3.4.16). Genes: carB (FHP06_01740, A0A5C8NPC6)
  hydrogencarbonate + L-glutamine + 2 ATP + H2O = carbamoyl phosphate + L-glutamate + 2 ADP + phosphate + 2 H(+) [RHEA:18633]
  hydrogencarbonate + NH4(+) + 2 ATP = carbamoyl phosphate + 2 ADP + phosphate + 2 H(+) [RHEA:18029]
Step 2 of 3: aspartate carbamoyltransferase (EC 2.1.3.2). Genes: pyrB (FHP06_01725, A0A5C8NRB9)
  carbamoyl phosphate + L-aspartate = N-carbamoyl-L-aspartate + phosphate + H(+) [RHEA:20013]
Step 3 of 3: dihydroorotase (EC 3.5.2.3). Genes: pyrC (FHP06_01730, A0A5C8NMA1)
  (S)-dihydroorotate + H2O = N-carbamoyl-L-aspartate + H(+) [RHEA:24296]

Sub-pathway: orotate from (S)-dihydroorotate (quinone route)
Step 1 of 1: dihydroorotate dehydrogenase (quinone) (EC 1.3.5.2). Genes: pyrD (FHP06_11830, A0A5C8NGS6)
  (S)-dihydroorotate + a quinone = orotate + a quinol [RHEA:30187]

Sub-pathway: UMP from orotate
Step 1 of 2: orotate phosphoribosyltransferase (EC 2.4.2.10). Genes: pyrE (FHP06_15410, A0A5C8NF38)
  orotidine 5'-phosphate + diphosphate = orotate + 5-phospho-alpha-D-ribose 1-diphosphate [RHEA:10380]
Step 2 of 2: orotidine-5'-phosphate decarboxylase (EC 4.1.1.23). Genes: pyrF (FHP06_01745, A0A5C8NPE0)
  orotidine 5'-phosphate + H(+) = UMP + CO2 [RHEA:11596]
